Pathway: Glycolysis / Gluconeogenesis - Comamonas sediminis
KEGG pathway csen00010
Organism: Comamonas sediminis (Prokaryotes > Bacteria > Betaproteobacteria > Comamonas)
Genes are placed on KEGG's reference pathway by orthology. The organism may not use every step.
Class: Metabolism > Carbohydrate metabolism

Glycolysis is the process of converting glucose into pyruvate and generating small amounts of ATP (energy) and NADH (reducing power). It is a central pathway that produces important precursor metabolites: six-carbon compounds of glucose-6P and fructose-6P and three-carbon compounds of glycerone-P, glyceraldehyde-3P, glycerate-3P, phosphoenolpyruvate, and pyruvate. Acetyl-CoA, another important precursor metabolite, is produced by oxidative decarboxylation of pyruvate. When the enzyme genes of this pathway are examined in completely sequenced genomes, the reaction steps of three-carbon compounds from glycerone-P to pyruvate form a conserved core module, which is found in almost all organisms and which sometimes contains operon structures in bacterial genomes. Gluconeogenesis is a synthesis pathway of glucose from noncarbohydrate precursors. It is essentially a reversal of glycolysis with minor variations of alternative paths.

Gluconeogenesis, oxaloacetate => fructose-6P (module M00003, complete in this genome):
Step 1: Oxaloacetate => Phosphoenolpyruvate. GTP + Oxaloacetate <=> GDP + Phosphoenolpyruvate + CO2 (R00431, EC 4.1.1.32). Catalysed by phosphoenolpyruvate carboxykinase (GTP): ACQYWY_15250. Alternatively: ITP + Oxaloacetate <=> IDP + Phosphoenolpyruvate + CO2 (R00726, EC 4.1.1.32). Catalysed by phosphoenolpyruvate carboxykinase (GTP): ACQYWY_15250.
Step 2: Phosphoenolpyruvate <=> 2-Phospho-D-glycerate. 2-Phospho-D-glycerate <=> Phosphoenolpyruvate + H2O (R00658, EC 4.2.1.11). Catalysed by enolase 1/2/3: eno (ACQYWY_02635).
Step 3: 2-Phospho-D-glycerate <=> 3-Phospho-D-glycerate (R01518, EC 5.4.2.11). Catalysed by 2,3-bisphosphoglycerate-dependent phosphoglycerate mutase: gpmA (ACQYWY_20765); 2,3-bisphosphoglycerate-dependent phosphoglycerate mutase: ACQYWY_18375.
Step 4: 3-Phospho-D-glycerate <=> 3-Phospho-D-glyceroyl phosphate. ATP + 3-Phospho-D-glycerate <=> ADP + 3-Phospho-D-glyceroyl phosphate (R01512, EC 2.7.2.3). Catalysed by phosphoglycerate kinase: ACQYWY_17375.
Step 5: 3-Phospho-D-glyceroyl phosphate <=> D-Glyceraldehyde 3-phosphate. D-Glyceraldehyde 3-phosphate + Orthophosphate + NAD+ <=> 3-Phospho-D-glyceroyl phosphate + NADH + H+ (R01061, EC 1.2.1.12). Catalysed by glyceraldehyde 3-phosphate dehydrogenase (phosphorylating): gap (ACQYWY_16310).
Step 6: D-Glyceraldehyde 3-phosphate <=> Glycerone phosphate (R01015, EC 5.3.1.1). Catalysed by triosephosphate isomerase (TIM): tpiA (ACQYWY_08275).
Step 7: Glycerone phosphate + D-Glyceraldehyde 3-phosphate <=> D-Fructose 1,6-bisphosphate. D-Fructose 1,6-bisphosphate <=> Glycerone phosphate + D-Glyceraldehyde 3-phosphate (R01068, EC 4.1.2.13). Catalysed by fructose-bisphosphate aldolase, class II: fba (ACQYWY_17565).
Step 8: D-Fructose 1,6-bisphosphate => D-Fructose 6-phosphate. D-Fructose 1,6-bisphosphate + H2O <=> D-Fructose 6-phosphate + Orthophosphate (R00762, EC 3.1.3.11). Catalysed by fructose-1,6-bisphosphatase I: ACQYWY_02125.

Pyruvate oxidation, pyruvate => acetyl-CoA (module M00307, complete in this genome):
Step 1: Pyruvate + Thiamin diphosphate => 2-(alpha-Hydroxyethyl)thiamine diphosphate. Pyruvate + Thiamin diphosphate <=> 2-(alpha-Hydroxyethyl)thiamine diphosphate + CO2 (R00014, EC 1.2.4.1). Catalysed by pyruvate dehydrogenase E1 component: aceE (ACQYWY_03540).
Step 2: 2-(alpha-Hydroxyethyl)thiamine diphosphate + Enzyme N6-(lipoyl)lysine <=> [Dihydrolipoyllysine-residue acetyltransferase] S-acetyldihydrolipoyllysine + Thiamin diphosphate (R03270, EC 1.2.4.1). Catalysed by pyruvate dehydrogenase E1 component: aceE.
Step 3: [Dihydrolipoyllysine-residue acetyltransferase] S-acetyldihydrolipoyllysine <=> Acetyl-CoA + Enzyme N6-(dihydrolipoyl)lysine. Acetyl-CoA + Enzyme N6-(dihydrolipoyl)lysine <=> CoA + [Dihydrolipoyllysine-residue acetyltransferase] S-acetyldihydrolipoyllysine (R02569, EC 2.3.1.12). Catalysed by pyruvate dehydrogenase E2 component (dihydrolipoyllysine-residue acetyltransferase): aceF (ACQYWY_03535).
Alternative to steps 1-3: Pyruvate => Acetyl-CoA. Pyruvate + CoA + NAD+ <=> Acetyl-CoA + CO2 + NADH + H+ (R00209, EC 1.2.1.104). Catalysed by pyruvate dehydrogenase E1 component: aceE; dihydrolipoyl dehydrogenase: lpdA (ACQYWY_02975), lpdA (ACQYWY_03530); pyruvate dehydrogenase E2 component (dihydrolipoyllysine-residue acetyltransferase): aceF.
Step 4: Enzyme N6-(dihydrolipoyl)lysine <=> Enzyme N6-(lipoyl)lysine. Enzyme N6-(dihydrolipoyl)lysine + NAD+ <=> Enzyme N6-(lipoyl)lysine + NADH + H+ (R07618, EC 1.8.1.4). Catalysed by dihydrolipoyl dehydrogenase: lpdA.

Glycolysis (Embden-Meyerhof pathway), glucose => pyruvate (module M00001, partly present):
Step 1: alpha-D-Glucose => alpha-D-Glucose 6-phosphate. Reaction R01786 or R02189 or R09085. No gene is listed for this step.
Step 2: alpha-D-Glucose 6-phosphate <=> D-Fructose 6-phosphate (R13199, EC 5.3.1.9). Catalysed by glucose-6-phosphate isomerase: pgi (ACQYWY_19735).
Step 3: D-Fructose 6-phosphate => D-Fructose 1,6-bisphosphate. Reaction R00756 or R05805. No gene is listed for this step.
Step 4: D-Fructose 1,6-bisphosphate <=> Glycerone phosphate + D-Glyceraldehyde 3-phosphate. Reaction R01068 (fba), as in step 7 of module M00003.
Step 5: Glycerone phosphate <=> D-Glyceraldehyde 3-phosphate. Reaction R01015 (tpiA), as in step 6 of module M00003.
Step 6: D-Glyceraldehyde 3-phosphate <=> 3-Phospho-D-glyceroyl phosphate. Reaction R01061 (gap), as in step 5 of module M00003.
Step 7: 3-Phospho-D-glyceroyl phosphate <=> 3-Phospho-D-glycerate. Reaction R01512 (ACQYWY_17375), as in step 4 of module M00003.
Step 8: 3-Phospho-D-glycerate <=> 2-Phospho-D-glycerate. Reaction R01518 (gpmA, ACQYWY_18375), as in step 3 of module M00003.
Step 9: 2-Phospho-D-glycerate <=> Phosphoenolpyruvate. Reaction R00658 (eno), as in step 2 of module M00003.
Step 10: Phosphoenolpyruvate => Pyruvate. ATP + Pyruvate <=> ADP + Phosphoenolpyruvate (R00200, EC 2.7.1.40). Catalysed by pyruvate kinase: pyk (ACQYWY_17525).

Further reactions:
alpha-D-Glucose 6-phosphate <=> beta-D-Glucose 6-phosphate (R02739, EC 5.1.3.15, 5.3.1.9). Catalysed by glucose-6-phosphate 1-epimerase: ACQYWY_18910; glucose-6-phosphate isomerase: pgi.
alpha-D-Glucose 6-phosphate <=> beta-D-Fructose 6-phosphate (R02740, EC 5.3.1.9). Catalysed by glucose-6-phosphate isomerase: pgi.
Pyruvate <=> Phosphoenolpyruvate. ATP + Pyruvate + H2O <=> AMP + Phosphoenolpyruvate + Orthophosphate (R00199, EC 2.7.9.2). Catalysed by pyruvate, water dikinase: ppsA (ACQYWY_05620).
Acetyl-CoA => Acetate. ATP + Acetate + CoA <=> ADP + Acetyl-CoA + Orthophosphate (R00229, EC 6.2.1.13). Catalysed by acetate---CoA ligase (ADP-forming): ACQYWY_00640, ACQYWY_06060.
Acetate => Acetyl-CoA. ATP + Acetate + CoA <=> AMP + Diphosphate + Acetyl-CoA (R00235, EC 6.2.1.1). Catalysed by acetyl-CoA synthetase: acs (ACQYWY_22360).
Acetaldehyde <=> Acetate. Acetaldehyde + NAD+ + H2O <=> Acetate + NADH + H+ (R00710, EC 1.2.1.3). Catalysed by aldehyde dehydrogenase (NAD+): ACQYWY_04070.
Acetaldehyde <=> Acetate. Acetaldehyde + NADP+ + H2O <=> Acetate + NADPH + H+ (R00711, EC 1.2.1.-). Catalysed by aldehyde dehydrogenase: exaC (ACQYWY_12385).
Ethanol <=> Acetaldehyde. Ethanol + NADP+ <=> Acetaldehyde + NADPH + H+ (R00746, EC 1.1.1.2). Catalysed by alcohol dehydrogenase (NADP+): ACQYWY_10855.
Ethanol <=> Acetaldehyde. Ethanol + NAD+ <=> Acetaldehyde + NADH + H+ (R00754, EC 1.1.1.1). Catalysed by S-(hydroxymethyl)glutathione dehydrogenase / alcohol dehydrogenase: ACQYWY_11505; alcohol dehydrogenase, propanol-preferring: ACQYWY_02715, ACQYWY_06640.
D-Glucose 1-phosphate <=> alpha-D-Glucose 6-phosphate (R00959, EC 5.4.2.2). Catalysed by phosphomannomutase / phosphoglucomutase: ACQYWY_04305.

Modules complete in this genome:
Glycolysis, core module involving three-carbon compounds (M00002)
Gluconeogenesis, oxaloacetate => fructose-6P (M00003)
Pyruvate oxidation, pyruvate => acetyl-CoA (M00307)
